Peptidoglycan biosynthesis in Arthrobacter agilis

Class: Cell wall biogenesis. Proteins placed by automatic annotation (unreviewed entries).

Member: D-alanine--D-alanine ligase (EC 6.3.2.4). Genes: ddl (CVO76_06815, A0A2L0UJ85)
  2 D-alanine + ATP = D-alanyl-D-alanine + ADP + phosphate + H(+) [RHEA:11224]
Member: UDP-N-acetylmuramate dehydrogenase (EC 1.3.1.98). Genes: CVO76_09280 (A0A2L0UEW5)
  UDP-N-acetyl-alpha-D-muramate + NADP(+) = UDP-N-acetyl-3-O-(1-carboxyvinyl)-alpha-D-glucosamine + NADPH + H(+) [RHEA:12248]
Member: glutamate racemase (EC 5.1.1.3). Genes: murI (CVO76_07175, A0A2L0UDS7)
  L-glutamate = D-glutamate [RHEA:12813]
Member: UDP-N-acetylmuramoyl-L-alanine--D-glutamate ligase (EC 6.3.2.9). Genes: murD (CVO76_04640, A0A2L0UCP8)
  UDP-N-acetyl-alpha-D-muramoyl-L-alanine + D-glutamate + ATP = UDP-N-acetyl-alpha-D-muramoyl-L-alanyl-D-glutamate + ADP + phosphate + H(+) [RHEA:16429]
Member: UDP-N-acetylmuramate--L-alanine ligase (EC 6.3.2.8). Genes: murC (CVO76_04650, A0A2L0UJ21)
  UDP-N-acetyl-alpha-D-muramate + L-alanine + ATP = UDP-N-acetyl-alpha-D-muramoyl-L-alanine + ADP + phosphate + H(+) [RHEA:23372]
Member: UDP-N-acetylmuramoyl-tripeptide--D-alanyl-D-alanine ligase (EC 6.3.2.10). Genes: murF (CVO76_04630, A0A2L0UCQ0)
  D-alanyl-D-alanine + UDP-N-acetyl-alpha-D-muramoyl-L-alanyl-gamma-D-glutamyl-meso-2,6-diaminopimelate + ATP = UDP-N-acetyl-alpha-D-muramoyl-L-alanyl-gamma-D-glutamyl-meso-2,6-diaminopimeloyl-D-alanyl-D-alanine + ADP + phosphate + H(+) [RHEA:28374]
Member: phospho-N-acetylmuramoyl-pentapeptide-transferase (EC 2.7.8.13). Genes: mraY (CVO76_04635, A0A2L0UCP4)
  UDP-N-acetyl-alpha-D-muramoyl-L-alanyl-gamma-D-glutamyl-meso-2,6-diaminopimeloyl-D-alanyl-D-alanine + di-trans,octa-cis-undecaprenyl phosphate = di-trans,octa-cis-undecaprenyl diphospho-N-acetyl-alpha-D-muramoyl-L-alanyl-D-glutamyl-meso-2,6-diaminopimeloyl-D-alanyl-D-alanine + UMP [RHEA:28386]
Member: lipid II isoglutaminyl synthase (glutamine-hydrolyzing) (EC 6.3.5.13); glutaminase (EC 3.5.1.2). Genes: gatD (CVO76_10905, A0A2L0UFQ6)
  beta-D-GlcNAc-(1->4)-Mur2Ac(oyl-L-Ala-gamma-D-Glu-L-Lys-D-Ala-D-Ala)-di-trans,octa-cis-undecaprenyl diphosphate + L-glutamine + ATP + H2O = beta-D-GlcNAc-(1->4)-Mur2Ac(oyl-L-Ala-D-isoglutaminyl-L-Lys-D-Ala-D-Ala)-di-trans,octa-cis-undecaprenyl diphosphate + L-glutamate + ADP + phosphate + H(+) [RHEA:57928]
  L-glutamine + H2O = L-glutamate + NH4(+) [RHEA:15889]
Member: lipid II isoglutaminyl synthase (glutamine-hydrolyzing) (EC 6.3.5.13). Genes: murT (CVO76_10900, A0A2L0UFQ9)
  beta-D-GlcNAc-(1->4)-Mur2Ac(oyl-L-Ala-gamma-D-Glu-L-Lys-D-Ala-D-Ala)-di-trans,octa-cis-undecaprenyl diphosphate + L-glutamine + ATP + H2O = beta-D-GlcNAc-(1->4)-Mur2Ac(oyl-L-Ala-D-isoglutaminyl-L-Lys-D-Ala-D-Ala)-di-trans,octa-cis-undecaprenyl diphosphate + L-glutamate + ADP + phosphate + H(+) [RHEA:57928]
  beta-D-GlcNAc-(1->4)-Mur2Ac(oyl-L-Ala-gamma-D-Glu-L-Lys-D-Ala-D-Ala)-di-trans,octa-cis-undecaprenyl diphosphate + ATP = beta-D-GlcNAc-(1->4)-Mur2Ac(oyl-L-Ala-gamma-D-O-P-Glu-L-Lys-D-Ala-D-Ala)-di-trans,octa-cis-undecaprenyl diphosphate + ADP [RHEA:59488]
  beta-D-GlcNAc-(1->4)-Mur2Ac(oyl-L-Ala-gamma-D-O-P-Glu-L-Lys-D-Ala-D-Ala)-di-trans,octa-cis-undecaprenyl diphosphate + NH4(+) = beta-D-GlcNAc-(1->4)-Mur2Ac(oyl-L-Ala-D-isoglutaminyl-L-Lys-D-Ala-D-Ala)-di-trans,octa-cis-undecaprenyl diphosphate + phosphate + H(+) [RHEA:57932]
Other members. Genes: CVO76_04625 (A0A2L0UCN9), CVO76_15290 (A0A2L0UHZ4)
